Organism: Muntiacus muntjak. Proteins placed by automatic annotation (unreviewed entries).

Member: protein-synthesizing GTPase (EC 3.6.5.3). Genes: GFM1 (FD754_009991, A0A5N3WYG5)
  GTP + H2O = GDP + phosphate + H(+) [RHEA:19669]

Pathway: polypeptide chain elongation (protein biosynthesis) in Muntiacus muntjak.
